Organism: Oryza brachyantha
Source: PlantRegMap
Method: promoter motif matches that lie in conserved elements or pass the FunTFBS conservation filter

Targets with a functional binding site (FunTFBS) (24):
OB06G20660, OB02G28980, OB07G27730, OB04G35730, OB01G41920, OB11G19890, OB06G21450, OB02G22530, OB09G18530, OB03G29470, OB02G22520, OB05G12890, OB07G27720, OB04G34780, OB07G31390, OB08G25880, OB07G31320, OB03G37510, OB05G33710, OB06G11760, OB02G25690, OB03G42980, OB08G14390, OB05G10390

Targets with a motif in a conserved element (93):
OB02G23890, OB0053G10010, OB05G23860, OB06G11490, OB10G11780, OB06G35740, OB11G22540, OB12G24360, OB04G33530, OB11G12540, OB01G42050, OB10G21560, OB10G22200, OB01G28080, OB03G34170, OB01G22270, OB05G26950, OB09G11140, OB12G26660, OB05G27040, OB04G26930, OB05G30580, OB03G12210, OB03G23510, OB12G23830,
OB02G14320, OB09G23390, OB11G13640, OB05G23210, OB03G43170, OB01G15340, OB11G25140, OB03G46810, OB10G14840, OB12G19960, OB01G47280, OB03G47320, OB04G22780, OB09G10330, OB12G19970, OB03G12580, OB05G34660, OB12G21360, OB04G33040, OB05G10710, OB07G27320, OB11G11880, OB03G46020, OB01G15820, OB01G17360,
OB01G30470, OB08G27020, OB03G43180, OB02G11360, OB09G21210, OB08G27030, OB03G47290, OB05G14670, OB11G13800, OB03G21580, OB08G20730, OB07G14570, OB07G10530, OB09G20480, OB10G14050, OB05G23110, OB07G26170, EPlOBRG00000001604, OB11G14410, OB0054G10070, OB04G31790, OB03G36540, OB03G21030, OB09G18130, OB03G18470,
OB08G24640, OB06G28050, OB03G16880, OB06G25920, OB05G13250, OB05G22220, OB04G24830, OB12G25080, OB01G37260, OB02G30280, OB03G12870, OB02G29030, OB03G22100, OB03G20050, OB03G47330, OB12G20580, OB12G17390, OB06G21970

Regulon: OB08G25940 targets
